AGORA2 Actinomyces polynesiensis DSM 27066: Nucleotide salvage pathway
Organism: Actinomyces polynesiensis DSM 27066
4 reactions and 5 genes.

- Adenine + 5-Phospho-alpha-D-ribose 1-diphosphate => AMP + Diphosphate in the cytosol. Adenine Phosphoribosyltransferase (EC 2.4.2.7, 2.4.2.8), encoded by TA90_RS06415.
- Guanine + 5-Phospho-alpha-D-ribose 1-diphosphate => GMP + Diphosphate in the cytosol. Guanine Phosphoribosyltransferase (EC 2.4.2.22, 2.4.2.7, 2.4.2.8), encoded by TA90_RS02175 or TA90_RS03020.
- Hypoxanthine + 5-Phospho-alpha-D-ribose 1-diphosphate => IMP + Diphosphate in the cytosol. Hypoxanthine Phosphoribosyltransferase (Hypoxanthine) (EC 2.4.2.8), encoded by TA90_RS02175.
- 5-Phospho-alpha-D-ribose 1-diphosphate + uracil => Diphosphate + UMP in the cytosol. uracil phosphoribosyltransferase (EC 2.4.2.9), encoded by TA90_RS06270 and TA90_RS05400.

Genes: TA90_RS06415, TA90_RS02175, TA90_RS03020, TA90_RS06270, TA90_RS05400